# Benzoate degradation - Caenibius tardaugens
KEGG pathway ntd00362
Organism: Caenibius tardaugens (Prokaryotes > Bacteria > Alphaproteobacteria > Caenibius)
Projected from a reference pathway through KEGG orthologs, so not all of it need apply to this organism.
Class: Metabolism > Xenobiotics biodegradation and metabolism

Catechol ortho-cleavage, catechol => 3-oxoadipate (module M00568, complete in this genome):
1) Catechol => cis,cis-Muconate. Catechol + Oxygen <=> cis,cis-Muconate (R00817, EC 1.13.11.1). Catalysed by catechol 1,2-dioxygenase: EGO55_05745.
2) cis,cis-Muconate <=> (S)-5-Oxo-2,5-dihydrofuran-2-acetate (R06989, EC 5.5.1.1). Catalysed by muconate cycloisomerase: EGO55_05735.
3) (S)-5-Oxo-2,5-dihydrofuran-2-acetate <=> 2-Oxo-2,3-dihydrofuran-5-acetate (R06990, EC 5.3.3.4). Catalysed by muconolactone D-isomerase: catC (EGO55_05740).
4) 2-Oxo-2,3-dihydrofuran-5-acetate => 3-Oxoadipate. 2-Oxo-2,3-dihydrofuran-5-acetate + H2O <=> 3-Oxoadipate (R02991, EC 3.1.1.24). Catalysed by 3-oxoadipate enol-lactonase: pcaD (EGO55_05765).

Further reactions:
  Cyclohexane-1-carboxylate => trans-4-Hydroxycyclohexanecarboxylate. Cyclohexane-1-carboxylate + 2 Reduced ferredoxin + Oxygen + 2 H+ <=> trans-4-Hydroxycyclohexanecarboxylate + 2 Oxidized ferredoxin + H2O (R13327, EC 1.14.15.40). Catalysed by 3-phenylpropionate/trans-cinnamate dioxygenase ferredoxin reductase component: EGO55_09415; ferredoxin, 2Fe-2S: EGO55_03165, EGO55_04875, EGO55_13190.
  2-Hydroxy-2,4-pentadienoate => 4-Hydroxy-2-oxopentanoate. 2-Hydroxy-2,4-pentadienoate + H2O <=> 4-Hydroxy-2-oxopentanoate (R02601, EC 4.2.1.80). Catalysed by 2-oxopent-4-enoate/cis-2-oxohex-4-enoate hydratase: EGO55_13680.
  4-Hydroxy-2-oxopentanoate => Acetaldehyde + Pyruvate. Acetaldehyde + Pyruvate <=> 4-Hydroxy-2-oxopentanoate (R00750, EC 4.1.3.39). Catalysed by 4-hydroxy 2-oxovalerate aldolase: dmpG (EGO55_02910), dmpG (EGO55_13670).
  Acetaldehyde <=> Acetyl-CoA. Acetaldehyde + CoA + NAD+ <=> Acetyl-CoA + NADH + H+ (R00228, EC 1.2.1.10). Catalysed by acetaldehyde dehydrogenase: EGO55_02915, EGO55_13675.
  3-Oxoadipyl-CoA => Succinyl-CoA + Acetyl-CoA. Succinyl-CoA + Acetyl-CoA <=> CoA + 3-Oxoadipyl-CoA (R00829, EC 2.3.1.16, 2.3.1.174). Catalysed by acetyl-CoA acyltransferase: EGO55_05015, EGO55_13750, EGO55_13790; 3-oxoadipyl-CoA thiolase: pcaF (EGO55_05760).
  2-Carboxy-2,5-dihydro-5-oxofuran-2-acetate <=> 2-Oxo-2,3-dihydrofuran-5-acetate. 2-Carboxy-2,5-dihydro-5-oxofuran-2-acetate <=> 2-Oxo-2,3-dihydrofuran-5-acetate + CO2 (R03470, EC 4.1.1.44). Catalysed by 4-carboxymuconolactone decarboxylase: EGO55_03160.
  3-Hydroxypimeloyl-CoA => 3-Oxopimeloyl-CoA. 3-Hydroxypimeloyl-CoA + NAD+ <=> 3-Oxopimeloyl-CoA + NADH + H+ (R05305, EC 1.1.1.35). Catalysed by 3-hydroxyacyl-CoA dehydrogenase / enoyl-CoA hydratase / 3-hydroxybutyryl-CoA epimerase: EGO55_14325; 3-hydroxyacyl-CoA dehydrogenase: EGO55_04535, EGO55_10070, EGO55_11525.
  3-Oxopimeloyl-CoA => Glutaryl-CoA. 3-Oxopimeloyl-CoA + CoA <=> Glutaryl-CoA + Acetyl-CoA (R05586, EC 2.3.1.16). Catalysed by acetyl-CoA acyltransferase: EGO55_05015, EGO55_13750, EGO55_13790.
  Crotonoyl-CoA => (S)-3-Hydroxybutanoyl-CoA. (S)-3-Hydroxybutanoyl-CoA <=> Crotonoyl-CoA + H2O (R03026, EC 4.2.1.17). Catalysed by enoyl-CoA hydratase: EGO55_12400; 3-hydroxyacyl-CoA dehydrogenase / enoyl-CoA hydratase / 3-hydroxybutyryl-CoA epimerase: EGO55_14325.
  (S)-3-Hydroxybutanoyl-CoA => Acetoacetyl-CoA. (S)-3-Hydroxybutanoyl-CoA + NADP+ <=> Acetoacetyl-CoA + NADPH + H+ (R01976, EC 1.1.1.157). Catalysed by 3-hydroxybutyryl-CoA dehydrogenase: EGO55_04950, EGO55_11440.
  Acetoacetyl-CoA => Acetyl-CoA. 2 Acetyl-CoA <=> CoA + Acetoacetyl-CoA (R00238, EC 2.3.1.16, 2.3.1.9). Catalysed by acetyl-CoA C-acetyltransferase: EGO55_05015, EGO55_13750, EGO55_13790, EGO55_03475, EGO55_05665, EGO55_09255, EGO55_13550, EGO55_14320, EGO55_20150.

Modules complete in this genome:
  Catechol ortho-cleavage, catechol => 3-oxoadipate (M00568)
